A KEGG organism pathway
Organism: Acidianus sulfidivorans (Prokaryotes > Archaea > Thermoproteota > Acidianus)
Genes are placed on KEGG's reference pathway by orthology. The organism may not use every step.
Only part of this genome's gene assignments is listed here.

Reactions:
15-cis-Phytoene => all-trans-Phytofluene. 15-cis-Phytoene + Acceptor <=> all-trans-Phytofluene + Reduced acceptor (R09692, EC 1.3.99.28, 1.3.99.29, 1.3.99.31). Catalysed by phytoene desaturase: crtI (DFR86_00635).
all-trans-Phytofluene => all-trans-zeta-Carotene. all-trans-Phytofluene + Acceptor <=> all-trans-zeta-Carotene + Reduced acceptor (R04787, EC 1.3.99.28, 1.3.99.29, 1.3.99.31). Catalysed by phytoene desaturase: crtI.
all-trans-zeta-Carotene => all-trans-Neurosporene. all-trans-zeta-Carotene + Reduced acceptor + Oxygen <=> all-trans-Neurosporene + 2 H2O + Acceptor (R04798, EC 1.3.99.26, 1.3.99.28, 1.3.99.31). Catalysed by phytoene desaturase: crtI.
all-trans-Neurosporene => Lycopene. all-trans-Neurosporene + Reduced acceptor + Oxygen <=> Lycopene + Acceptor + 2 H2O (R04800, EC 1.3.99.26, 1.3.99.31). Catalysed by phytoene desaturase: crtI.

This pathway is Carotenoid biosynthesis - Acidianus sulfidivorans.
KEGG pathway asul00906
Class: Metabolism > Metabolism of terpenoids and polyketides
